Organism: Methanospirillum hungatei JF-1, genome GCF_000013445.1 (Euryarchaeota); 4 of 15 orthologous groups of one pathway present.

- AccB, Biotin carboxyl carrier protein (COG0511): MHUN_RS16635 (WP_011450116.1, 577 aa)
- FabG, 3-oxoacyl-[acyl-carrier-protein] reductase (COG1028; EC 1.1.1.100): MHUN_RS16225 (WP_011450050.1, 202 aa), MHUN_RS16240 (WP_083758495.1, 70 aa), MHUN_RS16465 (WP_239441541.1, 256 aa)
- PaaJ, Acetyl-CoA acetyltransferase (COG0183; EC 2.3.1.9): MHUN_RS00780 (WP_011447222.1, 387 aa)
- AcpP, Acyl carrier protein (COG0236): MHUN_RS16205 (WP_011450046.1, 79 aa), MHUN_RS16485 (WP_011450086.1, 76 aa)
Not found in this genome: AccA (COG0825), AccC (COG0439), AccD (COG0777), FabD (COG0331), FabH (COG0332), FabA (COG0764), FabI (COG0623), FabB (COG0304), FadB (COG1250), CaiD (COG1024), CaiA (COG1960)

Pathway or system: Fatty acids biosynthesis.
